# One carbon pool by folate - Streptomyces flavusporus
KEGG pathway sflu00670
Organism: Streptomyces flavusporus (Prokaryotes > Bacteria > Actinomycetota > Streptomyces)
Projected from a reference pathway through KEGG orthologs, so not all of it need apply to this organism.
Only part of this genome's gene assignments is listed here.
Class: Metabolism > Metabolism of cofactors and vitamins

Methionine degradation (module M00035, partly present)
(1) L-Methionine => S-Adenosyl-L-methionine. Orthophosphate + Diphosphate + S-Adenosyl-L-methionine <=> ATP + L-Methionine + H2O (R00177, EC 2.5.1.6). Catalysed by S-adenosylmethionine synthetase: metK (ACKTSN_12240), metK (ACKTSN_38140).
(2) S-Adenosyl-L-methionine => S-Adenosyl-L-homocysteine. Reaction R04858.
(3) S-Adenosyl-L-homocysteine => L-Homocysteine. S-Adenosyl-L-homocysteine + H2O <=> Adenosine + L-Homocysteine (R00192, EC 3.13.2.1). Catalysed by adenosylhomocysteinase: ahcY (ACKTSN_28720).
(4) L-Serine + L-Homocysteine => L-Cystathionine. Reaction R01290.

Further reactions
* Tetrahydrofolate <=> 5,10-Methylenetetrahydrofolate. 5,10-Methylenetetrahydrofolate + Glycine + H2O <=> Tetrahydrofolate + L-Serine (R00945, EC 2.1.2.1). Catalysed by glycine hydroxymethyltransferase: glyA (ACKTSN_15320).
* Choline => Betaine aldehyde. Choline + Acceptor <=> Betaine aldehyde + Reduced acceptor (R01025, EC 1.1.99.1). Catalysed by choline dehydrogenase: betA (ACKTSN_43915).
* 5-Methyltetrahydrofolate <=> Tetrahydrofolate. 5-Methyltetrahydrofolate + L-Homocysteine <=> Tetrahydrofolate + L-Methionine (R00946, EC 2.1.1.13). Catalysed by 5-methyltetrahydrofolate--homocysteine methyltransferase: metH (ACKTSN_36950).
* Tetrahydrofolate <=> 5,10-Methylenetetrahydrofolate. [Protein]-S8-aminomethyldihydrolipoyllysine + Tetrahydrofolate <=> Dihydrolipoylprotein + 5,10-Methylenetetrahydrofolate + Ammonia (R04125, EC 2.1.2.10). Catalysed by glycine cleavage system T protein (aminomethyltransferase): gcvT (ACKTSN_14760).
* 5,10-Methylenetetrahydrofolate <=> Tetrahydrofolate. 5,10-Methylenetetrahydrofolate + dUMP + NADPH + H+ <=> Tetrahydrofolate + dTMP + NADP+ (R06613, EC 2.1.1.148). Catalysed by thymidylate synthase (FAD): thyX (ACKTSN_13260).
* 5,10-Methenyltetrahydrofolate => Folinic acid. Folinic acid <=> 5,10-Methenyltetrahydrofolate + H2O (R02300, EC 2.1.2.10). Catalysed by glycine cleavage system T protein (aminomethyltransferase): gcvT.
* 5,10-Methenyltetrahydrofolate => Tetrahydrofolate. 5'-Phosphoribosylglycinamide + 5,10-Methenyltetrahydrofolate + H2O <=> 5'-Phosphoribosyl-N-formylglycinamide + Tetrahydrofolate (R04326, EC 2.1.2.2). Catalysed by phosphoribosylglycinamide formyltransferase 1: purN (ACKTSN_18495).
* 10-Formyltetrahydrofolate => Tetrahydrofolate. 10-Formyltetrahydrofolate + H2O <=> Formate + Tetrahydrofolate (R00944, EC 3.5.1.10). Catalysed by formyltetrahydrofolate deformylase: purU (ACKTSN_26190), purU (ACKTSN_43930).
* 10-Formyltetrahydrofolate <=> Tetrahydrofolate. 10-Formyltetrahydrofolate + 5'-Phosphoribosylglycinamide <=> Tetrahydrofolate + 5'-Phosphoribosyl-N-formylglycinamide (R04325, EC 2.1.2.2). Catalysed by phosphoribosylglycinamide formyltransferase 1: purN.
* 10-Formyltetrahydrofolate <=> Tetrahydrofolate. 10-Formyltetrahydrofolate + 1-(5'-Phosphoribosyl)-5-amino-4-imidazolecarboxamide <=> Tetrahydrofolate + 1-(5'-Phosphoribosyl)-5-formamido-4-imidazolecarboxamide (R04560, EC 2.1.2.3). Catalysed by phosphoribosylaminoimidazolecarboxamide formyltransferase / IMP cyclohydrolase: purH (ACKTSN_18490).
* L-Homocysteine => L-Methionine. S-Methyl-L-methionine + L-Homocysteine <=> 2 L-Methionine (R11063, EC 2.1.1.10). Catalysed by homocysteine S-methyltransferase: mmuM (ACKTSN_10410).

Other genes on the map
* gcvP (ACKTSN_38655): glycine cleavage system P protein (glycine dehydrogenase) [K00281; EC 1.4.4.2]
* lpdA (ACKTSN_08665): dihydrolipoyl dehydrogenase [K00382; EC 1.8.1.4]
* lpdA (ACKTSN_33595): dihydrolipoyl dehydrogenase [K00382; EC 1.8.1.4]
* gcvH (ACKTSN_14765): glycine cleavage system H protein [K02437]

Modules complete in this genome
* Glycine cleavage system (M00621)
